# Cellular respiration > oxidative phosphorylation > cytochrome c oxidase complex > plant-specific components > component Cox-X2

Organism: Physcomitrium patens
Source: MapMan bin assignment (MapMan store resource 542)

Genes assigned to this bin (3):
- pp3c17_8370v3.1
- pp3c17_8420v3.1
- pp3c17_8470v3.1

Identifier: 2.4.5.2.2
Parent bin: Cellular respiration > oxidative phosphorylation > cytochrome c oxidase complex > plant-specific components
